Organism: Malus domestica
Source: MdomesticaCyc enzyme list, placed on PMN pathways by enzyme name (computationally predicted pathway/genome database)

Steps:
1. prenyl diphosphate + 3-methylbut-3-en-1-yl diphosphate => geranyl diphosphate + diphosphate (EC 2.5.1.1)
   enzyme: geranyl diphosphate synthase, encoded by MD05G1280000, MD05G1280200, MD10G1258500, MD10G1340100, MD12G1092700
2. geranyl diphosphate + H2O => (3S)-linalool + diphosphate (EC 4.2.3.25)
   no enzyme is linked to this step in the database

Genes (5): MD05G1280000, MD05G1280200, MD10G1258500, MD10G1340100, MD12G1092700

This is the pathway (3S)-linalool biosynthesis

Identifier: PWY-7141
Synonyms: (S)-linalool biosynthesis; S-(+)-linalool biosynthesis
Pathway class: Aroma Compound Biosynthesis; Linalool Biosynthesis
Linked pathways: prenyl diphosphate -> mevalonate pathway I
Expected taxonomic range: Eukaryota
Expected taxonomic range: Eukaryota
References: PMID 15031409, 17440821, 15668008, 21488169, 11848932, 7864636, 20675444

Summary (from the reference record of this pathway):
General Background Linalool (3,7-dimethyl-1,6-octadien-3-ol), also spelt linaloöl) is an acyclic monoterpene alcohol with a pleasant fragrance associated with a diverse array of plants [PMID 7522061]. It is found in lavender, bergamot, jasmine, basil, rosemary, sage, star-anise, cinnamon, clove, nutmeg, coriander, cardamom, ginger, black pepper and mandarin, and is one of the three terpene compounds principally responsible for Muscat aroma. Linalool is a primary compound in floral scent research. Both enantiomeric forms, (3R)-linalool and (3S)-linalool, occur in nature. Linalool is involved as an attractant in plant interactions with pollinators, herbivores and parasitoids. It has also been shown to be induced by artificial wounding and by jasmonic acid [PMID 17440821]. The de novo synthesis of linalool has been demonstrated in floral tissues [PMID 17440821], barks and roots. Junipers, dicots and monocots emit linalool along with other monoterpenoids. Even though fungi typically do not produce monoterpenes, the de novo synthesis of linalool was demonstrate in some fungi, including the wine yeast strain, Saccharomyces cerevisiae M522, in the absence of grape derived precursors [PMID 15668008]. Recently, it has been demonstrated that linalool is a potent precursor for an advanced biofuel. It can be chemically converted to 1-methyl-cyclopent-2-enol and isobutylene. Dehydration of the alcohol gives rise to methylcyclopentadiene dimers which can be converted into a high density fuel [PMID 21488169]. About this Pathway This pathway naturally occurs in the plant Clarkia breweri, which produces a variety of terpenoids, with (3S)-linalool being a predominant one. GPP synthase (GPPS) catalyzes the synthesis of the C10 monoterpene geranyl diphosphate (GPP) from the C5 compounds isopentenyl diphosphate and dimethylallyl diphosphate [PMID 11848932]. A cDNA encoding the small subunit of the enzyme was isolated from Clarkia breweri and shown to have 45% amino acid sequence identity to the Mentha x piperita GPPS small subunit (GPPS.SSU) [PMID 15031409]. When the Clarkia breweri small subunit was coexpressed with the large subunit of GPPS from Mentha x piperita, it demonstrated geranyl diphosphate synthase activity in vitro [PMID 15031409]. The gene encoding the large subunit of the enzyme has not yet been isolated from Clarkia breweri. (3S)-linalool is produced in a single step from geranylpyrophosphate (GPP) by the monomeric enzyme EC 4.2.3.25, S-linalool synthase (LIS) [PMID 7864636]. LIS activity is detected only in floral tissues of the plant. The pathway was engineered in Saccharomyces cerevisiae to promote the production of (3S)-linalool for commercial purposes. The HMG genes were mutated in Saccharomyces cerevisiae to increase flux through the mevalonate pathway, giving rise to a higher yield of the precursor geranyl diphosphate. The Clarkia breweri Lis gene was simultaneously introduced to produce (S)-linalool synthase which led to enhanced synthesis of (3S)-linalool in yeast [PMID 20675444].
